Pathway: Viral protein interaction with cytokine and cytokine receptor - Panthera uncia (snow leopard)
KEGG pathway puc04061
Organism: Panthera uncia (snow leopard) (Eukaryotes > Animals > Mammals > Carnivora)
Genes are placed on KEGG's reference pathway by orthology. The organism may not use every step.
Class: Environmental Information Processing > Signaling molecules and interaction

Interactions and regulation (reference wiring, genes placed by orthology)
* CCL5 group (CCL5, CCL16, 125926782 [CCL3], 125926783 [CCL3], 125926807 [CCL8], 125926787 [CCL14], 125926786 [CCL15_23], 125927659 [CCL13], 125926809 [CCL7]) activates 125929285 [CCR1].
* CCL24 group (CCL5, CCL24, CCL26, CCL27, CCL28, 125926786 [CCL15_23], 125927659 [CCL13], 125926809 [CCL7], 125919127 [CCL27]) activates 125929289 [CCR3].
* 125917509 [CCL20]/125918496 [CCL20] activates CCR6.
* CCL1 activates CCR8.
* CXCL8 group (CXCL8, 125922824 [CXCL1_2_3], 125922825 [CXCL1_2_3], 125922820 [CXCL5_6], 125922827 [IL8]) activates 125911200 [CXCR1].
* CXCL12 activates CXCR4/125917064 [CXCR7]/125917065 [CXCR7].
* 125916760 [IL10]/125916763 [IL10] activates the complex of IL10RB + IL10RA.
* TNF activates TNFRSF1A and TNFRSF1B.
* LTA activates TNFRSF1A, LTBR, TNFRSF1B and TNFRSF14.
* TNFSF14 activates LTBR and TNFRSF14.
* CCL17 group (CCL17, CCL5, 125917142 [CCL22], 125917967 [CCL22]) activates CCR4.
* 125922824 [CXCL1_2_3] group (CXCL8, 125922824 [CXCL1_2_3], 125922825 [CXCL1_2_3], 125922820 [CXCL5_6], 125922827 [IL8], 125922822 [PPBP]) activates 125911202 [CXCR2].
* IL6 activates IL6R.
* CCL27 group (CCL27, 125926807 [CCL8], 125927659 [CCL13], 125926809 [CCL7], 125926808 [CCL2], 125919127 [CCL27]) activates CCR2.
* CCL25 activates CCR9/ACKR4.
* IL2 activates the complex of IL2RG + IL2RB + IL2RA and the complex of IL2RG + IL2RB.
* TNFSF10 activates 125911526 [TNFRSF10A_B].
* 125926782 [CCL3] group (CCL5, 125926782 [CCL3], 125926783 [CCL3], 125926784 [CCL4], 125926807 [CCL8]) activates 125929295 [CCR5].
* CCL27/CCL28/125919127 [CCL27] activates CCR10.
* CXCL9 group (CXCL9, CXCL10, CXCL11, CXCL13, 125922823 [PF4]) activates CXCR3.
* CXCL13 activates CXCR5.
* 125925968 [XCL] activates XCR1.
* IL18 activates the complex of IL18RAP + IL18R1.
* CCL19/CCL21 activates ACKR4/CCR7.
* CX3CL1 activates CX3CR1.
* IL19/IL20/IL24 activates the complex of IL20RB + IL20RA.
* IL34 activates CSF1R.
* CSF1 activates CSF1R.
* IL20/IL24 activates the complex of IL20RB + IL22RA1.

Genes
* TNF (125938466): tumor necrosis factor [K03156]
* TNFRSF1A (125918761): tumor necrosis factor receptor superfamily member 1A [K03158]
* LTBR (125918765): lymphotoxin beta receptor TNFR superfamily member 3 [K03159]
* 125911200: C-X-C chemokine receptor type 2-like [K04175]
* 125929285: C-C chemokine receptor type 1-like [K04176]
* CCR2 (125929293): C-C chemokine receptor type 2 [K04177]
* 125929289: C-C chemokine receptor type 3-like isoform X1 [K04178]
* CCR4 (125921463): C-C chemokine receptor type 4 [K04179]
* 125929295: C-C chemokine receptor type 5-like [K04180]
* CCR6 (125939057): C-C chemokine receptor type 6 [K04181]
* CCR7 (125926506): C-C chemokine receptor type 7 [K04182]
* CCR8 (125922151): C-C chemokine receptor type 8 [K04183]
* CCR9 (125929280): C-C chemokine receptor type 9 [K04184]
* CCR10 (125927685): C-C chemokine receptor type 10 [K04185]
* ACKR4 (125922003): atypical chemokine receptor 4 [K04186]
* CXCR3 (125931746): C-X-C chemokine receptor type 3 isoform X1 [K04188]
* CXCR4 (125911659): C-X-C chemokine receptor type 4 [K04189]
* CXCR5 (125909281): C-X-C chemokine receptor type 5 [K04190]
* CX3CR1 (125921414): CX3C chemokine receptor 1 [K04192]
* XCR1 (125929283): XC chemokine receptor 1 [K04193]
* 125917064: C-X-C chemokine receptor type 7 (atypical chemokine receptor 3) [K04304]
* 125917065: C-X-C chemokine receptor type 7 (atypical chemokine receptor 3) [K04304]
* TNFSF10 (125921880): tumor necrosis factor ligand superfamily member 10 [K04721]
* 125911526: tumor necrosis factor receptor superfamily member 1A-like [K04722]
* 125911202: C-X-C chemokine receptor type 2 [K05050]
* IL6R (125925736): interleukin-6 receptor subunit alpha isoform X1 [K05055]
* IL6ST (125935635): interleukin-6 receptor subunit beta isoform X1 [K05060]
* IL2RA (125918586): interleukin-2 receptor subunit alpha [K05068]
* IL2RB (125919566): interleukin-2 receptor subunit beta [K05069]
* IL2RG (125931753): cytokine receptor common subunit gamma [K05070]
* CSF1R (125934562): macrophage colony-stimulating factor 1 receptor [K05090; EC 2.7.10.1]
* IL10RA (125909482): interleukin-10 receptor subunit alpha isoform X1 [K05134]
* IL10RB (125921708): interleukin-10 receptor subunit beta [K05135]
* IL20RA (125938943): interleukin 20 receptor alpha [K05136]
* IL20RB (125921307): interleukin 20 receptor beta [K05137]
* IL22RA1 (125913715): interleukin 22 receptor alpha 1 [K05138]
* TNFRSF1B (125913105): tumor necrosis factor receptor superfamily member 1B [K05141]
* TNFRSF14 (125913199): tumor necrosis factor receptor superfamily member 14 isoform X1 [K05152]
* IL18R1 (125936901): interleukin-18 receptor 1 isoform X1 [K05173]
* IL18RAP (125936900): interleukin-18 receptor accessory protein isoform X1 [K05174]
* IL6 (125930836): interleukin-6 [K05405]
* 125922823: platelet factor 4-like [K05407]
* 125926782: C-C motif chemokine 3-like [K05408]
* 125926783: C-C motif chemokine 3 [K05408]
* CXCL9 (125922836): C-X-C motif chemokine 9 [K05416]
* IL2 (125923086): interleukin-2 [K05429]
* 125916760: interleukin-10 isoform X1 [K05443]
* 125916763: interleukin-10 isoform X1 [K05443]
* IL19 (125925353): interleukin-19 [K05444]
* CSF1 (125912284): macrophage colony-stimulating factor 1 isoform X1 [K05453]
* LTA (125938465): lymphotoxin-alpha [K05468]
* TNFSF14 (125928931): tumor necrosis factor ligand superfamily member 14 [K05477]
* IL18 (125909813): interleukin-18 isoform X1 [K05482]
* 125922824: growth-regulated alpha protein-like [K05505]
* 125922825: growth-regulated alpha protein-like isoform X1 [K05505]
* 125922820: alveolar macrophage chemotactic factor-like [K05506]
* 125925968: cytokine SCM-1 beta-like [K05507]
* CX3CL1 (125916039): LOW QUALITY PROTEIN: fractalkine [K05508]
* 125926809: C-C motif chemokine 7-like isoform X1 [K05509]
* 125926786: C-C motif chemokine 15-like [K05511]
* CCL19 (125919122): C-C motif chemokine 19 [K05512]
* CCL28 (125934613): C-C motif chemokine 28 [K05513]
* CCL1 (125927658): C-C motif chemokine 1 [K05514]
* 125922822: platelet basic protein-like [K10029]
* CXCL8 (125922826): interleukin-8 [K10030]
* 125922827: interleukin-8-like [K10030]
* CXCL12 (125933365): stromal cell-derived factor 1 isoform X1 [K10031]
* CXCL13 (125922851): C-X-C motif chemokine 13 [K10032]
* CXCL14 (125935514): C-X-C motif chemokine 14 [K10033]
* CCL5 (125926795): C-C motif chemokine 5 [K12499]
* CXCL10 (125922838): C-X-C motif chemokine 10 [K12671]
* CXCL11 (125922837): C-X-C motif chemokine 11 [K12672]
* 125926784: C-C motif chemokine 4 [K12964]
* CCL25 (125930962): C-C motif chemokine 25 [K13072]
* 125926808: C-C motif chemokine 2 [K14624]
* 125917509: C-C motif chemokine 20 isoform X1 [K14625]
* 125918496: C-C motif chemokine 20 isoform X1 [K14625]
* CCL21 (125919107): C-C motif chemokine 21 [K16062]
* 125927659: C-C motif chemokine 13-like [K16595]
* 125926807: C-C motif chemokine 8-like [K16596]
* CCL27 (125919114): C-C motif chemokine 27 [K16598]
* 125919127: uncharacterized protein LOC125919127 [K16598]
* CCL17 (125916040): C-C motif chemokine 17 isoform X1 [K21083]
* 125926787: C-C motif chemokine 14-like [K21092]
* CCL16 (125926785): C-C motif chemokine 16 [K21093]
* 125917142: C-C motif chemokine 22-like [K21095]
* 125917967: C-C motif chemokine 22-like [K21095]
* CCL26 (125928530): C-C motif chemokine 26 [K21096]
* CCL24 (125928523): C-C motif chemokine 24 [K21097]
* IL34 (125916411): interleukin-34 isoform X1 [K22633]
* IL20 (125925803): interleukin-20 [K22667]
* IL24 (125925354): interleukin-24 [K22668]
